A KEGG organism pathway
Organism: Couchioplanes caeruleus (Prokaryotes > Bacteria > Actinomycetota > Couchioplanes)
Derived from the reference map by orthology, which does not show that the pathway is active here.

## Reactions
  4-Aminobutanoate <=> Succinate semialdehyde. 4-Aminobutanoate + 2-Oxoglutarate <=> Succinate semialdehyde + L-Glutamate (R01648, EC 2.6.1.19). Catalysed by 4-aminobutyrate aminotransferase / (S)-3-amino-2-methylpropionate transaminase / 5-aminovalerate transaminase: gabT (COUCH_25520).
  L-Glutamate <=> Ammonia + 2-Oxoglutarate. L-Glutamate + NAD+ + H2O <=> 2-Oxoglutarate + Ammonia + NADH + H+ (R00243, EC 1.4.1.2). Catalysed by glutamate dehydrogenase: COUCH_07370.
  L-Glutamate <=> Ammonia + 2-Oxoglutarate. L-Glutamate + NADP+ + H2O <=> 2-Oxoglutarate + Ammonia + NADPH + H+ (R00248, EC 1.4.1.13, 1.4.1.4). Catalysed by glutamate dehydrogenase (NADP+): gdhA (COUCH_15610); glutamate synthase (NADPH) large chain: gltB (COUCH_29340).
  L-Glutamine + 2-Oxoglutarate => L-Glutamate. 2 L-Glutamate + NADP+ <=> L-Glutamine + 2-Oxoglutarate + NADPH + H+ (R00114, EC 1.4.1.13). Catalysed by glutamate synthase (NADPH) large chain: gltB.
  L-Glutamate => L-Glutamine. ATP + L-Glutamate + Ammonia <=> ADP + Orthophosphate + L-Glutamine (R00253, EC 6.3.1.2). Catalysed by glutamine synthetase: COUCH_08395, glnA (COUCH_30515), COUCH_30565.
  L-Glutamine => Ammonia + L-Glutamate. L-Glutamine + H2O <=> L-Glutamate + Ammonia (R00256, EC 3.5.1.2, 6.3.5.5). Catalysed by carbamoyl-phosphate synthase large subunit: carB (COUCH_13420); carbamoyl-phosphate synthase small subunit: carA (COUCH_13415); phosphoribosylformylglycinamidine synthase subunit PurQ / glutaminase: purQ (COUCH_00225).
  L-Glutamine => Carbamoyl phosphate. 2 ATP + L-Glutamine + HCO3- + H2O <=> 2 ADP + Orthophosphate + L-Glutamate + Carbamoyl phosphate (R00575, EC 6.3.5.5). Catalysed by carbamoyl-phosphate synthase large subunit: carB; carbamoyl-phosphate synthase small subunit: carA.
  L-Glutamine => D-Glucosamine 6-phosphate. L-Glutamine + D-Fructose 6-phosphate <=> L-Glutamate + D-Glucosamine 6-phosphate (R00768, EC 2.6.1.16). Catalysed by glutamine---fructose-6-phosphate transaminase (isomerizing): COUCH_06440, glmS (COUCH_34965).
  L-Glutamine => 5-Phosphoribosylamine. 5-Phosphoribosylamine + Diphosphate + L-Glutamate <=> L-Glutamine + 5-Phospho-alpha-D-ribose 1-diphosphate + H2O (R01072, EC 2.4.2.14). Catalysed by amidophosphoribosyltransferase: purF (COUCH_00205).
  (S)-1-Pyrroline-5-carboxylate <=> L-Glutamate. (S)-1-Pyrroline-5-carboxylate + NAD+ + 2 H2O <=> L-Glutamate + NADH + H+ (R00707, EC 1.2.1.88). Catalysed by 1-pyrroline-5-carboxylate dehydrogenase: pruA (COUCH_33785).
  (S)-1-Pyrroline-5-carboxylate <=> L-Glutamate. (S)-1-Pyrroline-5-carboxylate + NADP+ + 2 H2O <=> L-Glutamate + NADPH + H+ (R00708, EC 1.2.1.88). Catalysed by 1-pyrroline-5-carboxylate dehydrogenase: pruA.
  Pyruvate => L-Alanine. L-Alanine + NAD+ + H2O <=> Pyruvate + Ammonia + NADH + H+ (R00396, EC 1.4.1.1). Catalysed by alanine dehydrogenase: ald (COUCH_14050).
  L-Aspartate <=> L-Asparagine. ATP + L-Aspartate + L-Glutamine + H2O <=> AMP + Diphosphate + L-Asparagine + L-Glutamate (R00578, EC 6.3.5.4). Catalysed by asparagine synthase (glutamine-hydrolysing): COUCH_10595, asnB (COUCH_21340).
  N6-(1,2-Dicarboxyethyl)-AMP => Fumarate. N6-(1,2-Dicarboxyethyl)-AMP <=> Fumarate + AMP (R01083, EC 4.3.2.2). Catalysed by adenylosuccinate lyase: purB (COUCH_00240).
  L-Aspartate => N-(L-Arginino)succinate. ATP + L-Citrulline + L-Aspartate <=> AMP + Diphosphate + N-(L-Arginino)succinate (R01954, EC 6.3.4.5). Catalysed by argininosuccinate synthase: argG (COUCH_13720).
  N-(L-Arginino)succinate => Fumarate. N-(L-Arginino)succinate <=> Fumarate + L-Arginine (R01086, EC 4.3.2.1). Catalysed by argininosuccinate lyase: argH (COUCH_13730).

The pathway described above: Alanine, aspartate and glutamate metabolism - Couchioplanes caeruleus
KEGG pathway ccaz00250
Class: Metabolism > Amino acid metabolism
